MapMan bin: Cell cycle organisation > DNA replication > telomere replication > telomerase ribonucleoprotein complex > associated component POT
Species: Sequoiadendron giganteum
Database: MapMan bin assignment (PLAZA 5.0)
Identifier: 13.2.5.1.2
Parent bin: Cell cycle organisation > DNA replication > telomere replication > telomerase ribonucleoprotein complex

Genes assigned to this bin (2):
- SEGI_28626
- SEGI_33776
